gibberellin inactivation I (2β-hydroxylation)

Organism: Zea mays P39
Source: MaizeGDB_E2P2_P39 E2P2 pathway table (computationally predicted pathway/genome database)

Identifier: PWY-102
Synonyms: gibberellin 2β-hydroxylation
Pathway class: Gibberellin Degradation; Gibberellin Inactivation; Metabolic Clusters
Evidence in the reference record: experimental
References: PMID 10200325

Summary (from the reference record of this pathway):
General information: At the time of this review, over 130 fully characterized gibberellins (starting with GA1 [PMID 5638147]) have been identified in more than a hundred vascular plant species, seven bacteria and seven fungi [PMID 11986764]. Of these gibberellins only a few have biological activity. Many of the GAs identified early in the history of the discovery of these hormones are the ones which possess the highest biological activity. These include GA1, GA3, GA4, GA5, GA6 and GA7. GA1 is the most active GA for stem elongation in Zea mays and Pisum sativum, while GA4 is the most active GA in Cucurbitaceae and in Arabidopsis thaliana. GA3 (gibberellic acid), on the other hand, has been identified in more than 40 plants and is the major GA in the fungus Gibberella fujikuroi. GA3 is used commercially to promote seed germination, stem elongation and fruit growth. In Lolium, GA5 and GA6 have been shown to enhance flowering, whilst GA1 and GA4 enhanced stem elongation [PMID 12475622]. Gibberellins are diterpenes which, in higher plants, are synthesized in the plastids from glyceraldehyde-3-phosphate and pyruvate via the isopentenyl diphosphate (IPP). They all have either 19 or 20 carbon units grouped into either four or five ring systems (see C20 skeleton and C19 skeleton, respectively). The fifth ring is a lactone ring. GAs containing a tetracyclic ent-gibberellane structure (C20 skeleton) are called C20-GAs, whereas GAs containing a pentacyclic 20-nor-ent-gibberellane structure (C19 skeleton) are called C19-GAs. C20-GAs do not usually have biological activity but can be metabolized to active C19-GAs (note that not all C19-GAs are bioactive). Gibberellins are believed to be synthesized in young tissues of the shoot and also the developing seed. It is uncertain whether young root tissues also produce gibberellins. There is also some evidence that leaves may be the source of some biosynthesis. Active gibberellins show many physiological effects, each depending on the type of gibberellin present as well as the species of plant. Some of the physiological processes stimulated by gibberellins are: i) stimulation of stem elongation by stimulating cell division and elongation, ii) stimulation of bolting/flowering in response to long days, iii) interruption of seed dormancy in plants requiring stratification or light to induce germination, iv) stimulation of enzyme production (α-amylases) in germinating cereal grains for mobilization of seed reserves, v) induction of maleness in dioecious flowers (sex expression), vi) parthenocarpic (seedless) fruit development, and vii) delay of senescence in leaves and citrus fruits. Certain commercial chemicals which are used to stunt growth do so in part because they block the synthesis of gibberellins. Some of these chemicals are phosphon D, amo-1618, cycocel, ancymidol and paclobutrazol (more inhibitors of GA biosynthesis can be found in ). During active growth, the plant will maintain gibberellin homeostasis by metabolizing most gibberellins by rapid hydroxylation to inactive conjugates. Active gibberellin A3 is degraded much slower which helps to explain the symptoms observed in the disease bakanae caused by the rice pathogen Gibberella fujikuroi. This pathogen produces large amounts of GA3 which it secretes. Inactive conjugates might be stored or translocated via the phloem and xylem before their release (activation) at the proper time and in the proper tissue. This pathway and its enzymes: The irreversible deactivation of GAs is achieved by 2β-hydroxylation of the active form. This reaction is performed by dioxygenases known as gibberellin 2-oxidases (GA 2-oxidases) which are essential for effective regulation of GA concentration in planta. In some tissues such as the cotyledons and the testae of some developing seeds, 2β-hydroxylation is pushed further to form a ketone, hence giving rise to compounds known as 'GA-catabolites'. These catabolites appear as dicarboxylic acids with an open lactone ring. It has however been postulated that this open form might be artefactual and the result of the analytical procedure. Study of recombinant GA 2-oxidases expressed in E.coli showed that ketone formation is relatively inefficient and only occurs when the enzymes is present at high concentrations. Deactivation of gibberellins by 2β-hydroxylation is not observed in Gibberella fujikuroi.

Reactions in order:
1. gibberellin A4 + 2-oxoglutarate + dioxygen => gibberellin A34 + succinate + CO2 (EC 1.14.11; RXN-6550)
   no enzyme is linked to this step in the database
2. gibberellin A34 + 2-oxoglutarate + dioxygen => H+ + gibberellin A34-catabolite + succinate + CO2 + H2O (EC 1.14.11; RXN-292)
   no enzyme is linked to this step in the database
3. gibberellin A9 + 2-oxoglutarate + dioxygen => gibberellin A51 + succinate + CO2 (EC 1.14.11; RXN-171)
   no enzyme is linked to this step in the database
4. gibberellin A51 + 2-oxoglutarate + dioxygen => H+ + gibberellin A51-catabolite + succinate + CO2 + H2O (EC 1.14.11; RXN-172)
   no enzyme is linked to this step in the database
5. gibberellin A20 + 2-oxoglutarate + dioxygen => gibberellin A29 + succinate + CO2 (EC 1.14.11; RXN-113)
   no enzyme is linked to this step in the database
6. gibberellin A29 + 2-oxoglutarate + dioxygen => H+ + gibberellin A29-catabolite + succinate + CO2 + H2O (EC 1.14.11; RXN-114)
   no enzyme is linked to this step in the database
7. gibberellin A1 + 2-oxoglutarate + dioxygen => gibberellin A8 + succinate + CO2 (EC 1.14.11.13; RXN-115)
   enzyme: gibberellin 2beta-dioxygenase, encoded by Zm00040ab082100, Zm00040ab127750, Zm00040ab140000, Zm00040ab162940, Zm00040ab264640, Zm00040ab286820, Zm00040ab300700, Zm00040ab302110, Zm00040ab311660, Zm00040ab314680, Zm00040ab360060, Zm00040ab394470, Zm00040ab439050
8. gibberellin A8 + 2-oxoglutarate + dioxygen => H+ + gibberellin A8-catabolite + succinate + CO2 + H2O (EC 1.14.11; RXN-118)
   no enzyme is linked to this step in the database
9. 2 H+ + gibberellin A44 (closed lactone form) + 2-oxoglutarate + dioxygen => gibberellin A98 + succinate + CO2 (EC 1.14.11; RXN-886)
   no enzyme is linked to this step in the database
10. gibberellin A53 + 2-oxoglutarate + dioxygen => gibberellin A97 + succinate + CO2 (EC 1.14.11; RXN-991)
   no enzyme is linked to this step in the database
11. gibberellin A12 + 2-oxoglutarate + dioxygen => gibberellin A110 + succinate + CO2 (EC 1.14.11; RXN-947)
   no enzyme is linked to this step in the database

Genes (13): Zm00040ab082100, Zm00040ab127750, Zm00040ab140000, Zm00040ab162940, Zm00040ab264640, Zm00040ab286820, Zm00040ab300700, Zm00040ab302110, Zm00040ab311660, Zm00040ab314680, Zm00040ab360060, Zm00040ab394470, Zm00040ab439050
